Isopentenyl diphosphate biosynthesis via DXP pathway in Bifidobacterium minimum

Class: Isoprenoid biosynthesis. Proteins placed by automatic annotation (unreviewed entries).

Sub-pathway: isopentenyl diphosphate from 1-deoxy-D-xylulose 5-phosphate
Step 1 of 6: 1-deoxy-D-xylulose-5-phosphate reductoisomerase (EC 1.1.1.267). Genes: dxr (BMIN_0745, A0A087BPS9)
  2-C-methyl-D-erythritol 4-phosphate + NADP(+) = 1-deoxy-D-xylulose 5-phosphate + NADPH + H(+) [RHEA:13717]
Step 2 of 6: 2-C-methyl-D-erythritol 4-phosphate cytidylyltransferase (EC 2.7.7.60). Genes: ispD (BMIN_0069, A0A087BMD0)
  2-C-methyl-D-erythritol 4-phosphate + CTP + H(+) = 4-CDP-2-C-methyl-D-erythritol + diphosphate [RHEA:13429]
Step 4 of 6: 2-C-methyl-D-erythritol 2,4-cyclodiphosphate synthase (EC 4.6.1.12). Genes: ispF (BMIN_1386, A0A087BQJ1)
  4-CDP-2-C-methyl-D-erythritol 2-phosphate = 2-C-methyl-D-erythritol 2,4-cyclic diphosphate + CMP [RHEA:23864]
Step 5 of 6: (E)-4-hydroxy-3-methylbut-2-enyl-diphosphate synthase (flavodoxin) (EC 1.17.7.3). Genes: ispG (BMIN_0746, A0A087BPT0)
  (2E)-4-hydroxy-3-methylbut-2-enyl diphosphate + oxidized [flavodoxin] + H2O + 2 H(+) = 2-C-methyl-D-erythritol 2,4-cyclic diphosphate + reduced [flavodoxin] [RHEA:43604]
Step 6 of 6: 4-hydroxy-3-methylbut-2-enyl diphosphate reductase (EC 1.17.7.4). Genes: ispH (BMIN_0841, A0A087BQ17)
  isopentenyl diphosphate + 2 oxidized [2Fe-2S]-[ferredoxin] + H2O = (2E)-4-hydroxy-3-methylbut-2-enyl diphosphate + 2 reduced [2Fe-2S]-[ferredoxin] + 2 H(+) [RHEA:24488]
  dimethylallyl diphosphate + 2 oxidized [2Fe-2S]-[ferredoxin] + H2O = (2E)-4-hydroxy-3-methylbut-2-enyl diphosphate + 2 reduced [2Fe-2S]-[ferredoxin] + 2 H(+) [RHEA:24825]
